Pathway: Nicotinate and nicotinamide metabolism - Cupriavidus cauae
KEGG pathway ccax00760
Organism: Cupriavidus cauae (Prokaryotes > Bacteria > Betaproteobacteria > Cupriavidus)
Genes are placed on KEGG's reference pathway by orthology. The organism may not use every step.
Class: Metabolism > Metabolism of cofactors and vitamins

## Nicotinate degradation, nicotinate => fumarate (module M00622, complete in this genome)
1) Nicotinate => 6-Hydroxynicotinate. Nicotinate + H2O + 2 Ferricytochrome <=> 6-Hydroxynicotinate + 2 Ferrocytochrome + 2 H+ (R09473, EC 1.17.2.1). Catalysed by nicotinate dehydrogenase subunit A: KZ686_20195; nicotinate dehydrogenase subunit B: KZ686_20160, KZ686_20200.
2) 6-Hydroxynicotinate => 2,5-Dihydroxypyridine. 6-Hydroxynicotinate + NADH + Oxygen + H+ <=> 2,5-Dihydroxypyridine + NAD+ + CO2 + H2O (R08764, EC 1.14.13.114). Catalysed by 6-hydroxynicotinate 3-monooxygenase: KZ686_20190.
3) 2,5-Dihydroxypyridine => N-Formylmaleamic acid. 2,5-Dihydroxypyridine + Oxygen <=> N-Formylmaleamic acid (R09125, EC 1.13.11.9). Catalysed by 2,5-dihydroxypyridine 5,6-dioxygenase: KZ686_07225, KZ686_20175.
4) N-Formylmaleamic acid => Maleamate. N-Formylmaleamic acid + H2O <=> Maleamate + Formate (R09126, EC 3.5.1.106). Catalysed by N-formylmaleamate deformylase: KZ686_20180.
5) Maleamate => Maleic acid. Maleic acid + Ammonia <=> Maleamate + H2O (R03540, EC 3.5.1.107). Catalysed by maleamate amidohydrolase: KZ686_20170.
6) Maleic acid <=> Fumarate (R01087, EC 5.2.1.1). Catalysed by maleate isomerase: KZ686_20185.

## NAD biosynthesis, aspartate => quinolinate => NAD (module M00115, complete in this genome)
1) L-Aspartate => Iminoaspartate. L-Aspartate + Oxygen <=> Iminoaspartate + Hydrogen peroxide (R00481, EC 1.4.3.16). Catalysed by L-aspartate oxidase: nadB (KZ686_00435).
2) Iminoaspartate => Quinolinate. Quinolinate + 2 H2O + Orthophosphate <=> Iminoaspartate + Glycerone phosphate (R04292, EC 2.5.1.72). Catalysed by quinolinate synthase: nadA (KZ686_00445).
3) Quinolinate => Nicotinate D-ribonucleotide. Nicotinate D-ribonucleotide + Diphosphate + CO2 <=> Quinolinate + 5-Phospho-alpha-D-ribose 1-diphosphate (R03348, EC 2.4.2.19). Catalysed by nicotinate-nucleotide pyrophosphorylase (carboxylating): nadC (KZ686_00440).
4) Nicotinate D-ribonucleotide <=> Deamino-NAD+. ATP + Nicotinate D-ribonucleotide <=> Diphosphate + Deamino-NAD+ (R03005, EC 2.7.7.18). Catalysed by nicotinate-nucleotide adenylyltransferase: KZ686_08020.
5) Deamino-NAD+ => NAD+. ATP + Deamino-NAD+ + L-Glutamine + H2O <=> AMP + Diphosphate + NAD+ + L-Glutamate (R00257, EC 6.3.5.1). Catalysed by NAD+ synthase (glutamine-hydrolysing): KZ686_07460.

## Further reactions
Succinate semialdehyde => Succinate. Succinate semialdehyde + NAD+ + H2O <=> Succinate + NADH + H+ (R00713, EC 1.2.1.16). Catalysed by succinate-semialdehyde dehydrogenase / glutarate-semialdehyde dehydrogenase: KZ686_07020, KZ686_12175, KZ686_16380, gabD (KZ686_18475), KZ686_20905.
Succinate semialdehyde => Succinate. Succinate semialdehyde + NADP+ + H2O <=> Succinate + NADPH + H+ (R00714, EC 1.2.1.16, 1.2.1.79). Catalysed by succinate-semialdehyde dehydrogenase / glutarate-semialdehyde dehydrogenase: KZ686_07020, KZ686_12175, KZ686_16380, gabD, KZ686_20905.
Nicotinate D-ribonucleotide <=> Nicotinate. Nicotinate D-ribonucleotide + Diphosphate + ADP + Orthophosphate <=> Nicotinate + 5-Phospho-alpha-D-ribose 1-diphosphate + ATP + H2O + H+ (R01724, EC 6.3.4.21). Catalysed by nicotinate phosphoribosyltransferase: pncB (KZ686_14125).
Nicotinate D-ribonucleotide => Nicotinate D-ribonucleoside. Nicotinate D-ribonucleotide + H2O <=> Nicotinate D-ribonucleoside + Orthophosphate (R03346, EC 3.1.3.5). Catalysed by 5'/3'-nucleotidase: surE (KZ686_13235).
Nicotinamide => Nicotinate. Nicotinamide + H2O <=> Nicotinate + Ammonia (R01268, EC 3.5.1.19). Catalysed by nicotinamidase/pyrazinamidase: pncA (KZ686_10930).
Nicotinamide D-ribonucleotide <=> NAD+. ATP + Nicotinamide D-ribonucleotide <=> Diphosphate + NAD+ (R00137, EC 2.7.7.18). Catalysed by nicotinate-nucleotide adenylyltransferase: KZ686_08020.
NAD+ => NADP+. ATP + NAD+ <=> ADP + NADP+ (R00104, EC 2.7.1.23). Catalysed by NAD+ kinase: KZ686_08975.
NAD+ => Nicotinamide. NAD+ + Histone N6-acetyl-L-lysine + H2O <=> Nicotinamide + Histone-L-lysine + O-Acetyl-ADP-ribose + H+ (R10633, EC 2.3.1.286). Catalysed by NAD-dependent protein deacetylase/lipoamidase: KZ686_13085.
NAD+ => Nicotinamide. NAD+ + Protein N6-acetyl-L-lysine + H2O <=> Nicotinamide + Protein lysine + O-Acetyl-ADP-ribose + H+ (R10634, EC 2.3.1.286). Catalysed by NAD-dependent protein deacetylase/lipoamidase: KZ686_13085.
NAD+ <=> NADP+. NADPH + NAD+ + H+ <=> NADP+ + NADH + H+ (R13176, EC 7.1.1.1). Catalysed by proton-translocating NAD(P)+ transhydrogenase subunit alpha: KZ686_00860, KZ686_00875; proton-translocating NAD(P)+ transhydrogenase subunit beta: KZ686_00880.
Nicotinamide D-ribonucleotide => Nicotinate D-ribonucleotide. Nicotinamide D-ribonucleotide + H2O <=> Nicotinate D-ribonucleotide + Ammonia (R02322, EC 3.5.1.42). Catalysed by nicotinamide-nucleotide amidase: KZ686_17280, KZ686_01000.
Nicotinamide D-ribonucleotide => Nicotinamide-beta-riboside. Nicotinamide D-ribonucleotide + H2O <=> Nicotinamide-beta-riboside + Orthophosphate (R02323, EC 3.1.3.5). Catalysed by 5'/3'-nucleotidase: surE.

## Modules complete in this genome
NAD biosynthesis, aspartate => quinolinate => NAD (M00115)
Nicotinate degradation, nicotinate => fumarate (M00622)
